One subsystem of AGORA2 Lachnospiraceae nov ERR2221212, a genome-scale metabolic model of Lachnospiraceae nov ERR2221212, version 2.01: 13 reactions and 12 genes.
Reactions are grouped by the subsystem they have in other AGORA2 strains.

reaction | equation | compartment | EC | gene rule | PMID
4-amino-4-deoxychorismate synthase | chorismate + L-glutamine -> 4-amino-4-deoxychorismate + L-glutamate | cytoplasm | 2.6.1.85 | ERR2221212.contigs.RAST.CDS.2260 | -
dihydrofolate synthase | ATP + Dihydropteroate + L-glutamate -> ADP + 7,8-Dihydrofolate + H+ + phosphate | cytoplasm | 6.3.2.12 | ERR2221212.contigs.RAST.CDS.5016 and ERR2221212.contigs.RAST.CDS.5016 | -
dihydrofolate reductase | 7,8-Dihydrofolate + NADP+ <-> Folate + NADPH | cytoplasm | 1.5.1.3 | ERR2221212.contigs.RAST.CDS.7247 or ERR2221212.contigs.RAST.CDS.7246 | -
Dihydrofolate Reductase | 7,8-Dihydrofolate + H+ + NADPH <-> NADP+ + 5,6,7,8-Tetrahydrofolate | cytoplasm | 1.5.1.3 | ERR2221212.contigs.RAST.CDS.7247 or ERR2221212.contigs.RAST.CDS.7246 | -
TetrahydrofolateL-glutamate gamma-ligase (ADP-forming) | ATP + L-glutamate + 5,6,7,8-Tetrahydrofolate -> ADP + H+ + phosphate + Tetrahydrofolyl-[Glu](2) | cytoplasm | 6.3.2.17 | ERR2221212.contigs.RAST.CDS.5016 and ERR2221212.contigs.RAST.CDS.5016 | -
Formate-Tetrahydrofolate Ligase | ATP + Formate + 5,6,7,8-Tetrahydrofolate -> 10-Formyltetrahydrofolate + ADP + phosphate | cytoplasm | 6.3.2.17 | ERR2221212.contigs.RAST.CDS.1873 | -
Folylpolyglutamate Synthetase (10Fthf) | 10-Formyltetrahydrofolate + ATP + 4 L-glutamate -> 10-formyltetrahydrofolate-[Glu](5) + ADP + 3 H2O + H+ + phosphate | cytoplasm | 6.3.2.17 | ERR2221212.contigs.RAST.CDS.5016 and ERR2221212.contigs.RAST.CDS.5016 | -
Methenyltetrahydrofolate Cyclohydrolase | H2O + 5,10-Methenyltetrahydrofolate <-> 10-Formyltetrahydrofolate + H+ | cytoplasm | 3.5.4.9 | ERR2221212.contigs.RAST.CDS.1873 or (ERR2221212.contigs.RAST.CDS.3032 and ERR2221212.contigs.RAST.CDS.3032) | -
Meso-diaminopimelate D-dehydrogenase | meso-2,6-Diaminoheptanedioate + H2O + NADP+ <-> H+ + L-2-Amino-6-oxopimelate + NADPH + Ammonium | cytoplasm | 1.4.1.16 | ERR2221212.contigs.RAST.CDS.2860 | -
Formiminotetrahydrofolate Cyclodeaminase (Ec 4.3.1.4) | 5-Formiminotetrahydrofolate + 2 H+ <-> 5,10-Methenyltetrahydrofolate + Ammonium | cytoplasm | 3.2.1.18 | ERR2221212.contigs.RAST.CDS.3046 | -
Methylenetetrahydrofolate Dehydrogenase (NADP) | 5,10-Methylenetetrahydrofolate + NADP+ <-> 5,10-Methenyltetrahydrofolate + NADPH | cytoplasm | 1.5.1.5 | ERR2221212.contigs.RAST.CDS.3032 and ERR2221212.contigs.RAST.CDS.3032 | -
5-Formethyltetrahydrofolate Cyclo-Ligase | 5-formyltetrahydrofolate(2-) + ATP -> ADP + 5,10-Methenyltetrahydrofolate + phosphate | cytoplasm | 6.3.3.2 | ERR2221212.contigs.RAST.CDS.4043 or ERR2221212.contigs.RAST.CDS.2165 | -
methylenetetrahydrofolate reductase NADPH2 | 5-Methyltetrahydrofolate + NADP+ <-> 2 H+ + 5,10-Methylenetetrahydrofolate + NADPH | cytoplasm | 1.5.1.20 | ERR2221212.contigs.RAST.CDS.6688 or ERR2221212.contigs.RAST.CDS.3943 | -

Genes: ERR2221212.contigs.RAST.CDS.2260, ERR2221212.contigs.RAST.CDS.2860, ERR2221212.contigs.RAST.CDS.7247, ERR2221212.contigs.RAST.CDS.7246, ERR2221212.contigs.RAST.CDS.5016, ERR2221212.contigs.RAST.CDS.3046, ERR2221212.contigs.RAST.CDS.4043, ERR2221212.contigs.RAST.CDS.2165, ERR2221212.contigs.RAST.CDS.1873, ERR2221212.contigs.RAST.CDS.6688, ERR2221212.contigs.RAST.CDS.3943, ERR2221212.contigs.RAST.CDS.3032

Subsystem: Folate metabolism